L-lysine degradation via saccharopine pathway in Limnohabitans planktonicus II-D5

Class: Amino-acid degradation. Proteins placed by automatic annotation (unreviewed entries).

Sub-pathway: glutaryl-CoA from L-lysine
Step 6 of 6: dihydrolipoyllysine-residue succinyltransferase (EC 2.3.1.61). Genes: H663_003460 (A0A2T7UH61)
  N(6)-[(R)-dihydrolipoyl]-L-lysyl-[protein] + succinyl-CoA = N(6)-[(R)-S(8)-succinyldihydrolipoyl]-L-lysyl-[protein] + CoA [RHEA:15213]
